L-leucine biosynthesis in Pontibacter mangrovi

Class: Amino-acid biosynthesis. Proteins placed by automatic annotation (unreviewed entries).

Sub-pathway: L-leucine from 3-methyl-2-oxobutanoate
Step 2 of 4: 3-isopropylmalate dehydratase (EC 4.2.1.33). Genes: leuC (FJM65_01765, A0A501W913), leuD (FJM65_01760, A0A501W9Q0)
  (2R,3S)-3-isopropylmalate = (2S)-2-isopropylmalate [RHEA:32287]
Step 3 of 4: 3-isopropylmalate dehydrogenase (EC 1.1.1.85). Genes: leuB (FJM65_01755, A0A501WGG2)
  (2R,3S)-3-isopropylmalate + NAD(+) = 4-methyl-2-oxopentanoate + CO2 + NADH [RHEA:32271]
Step 4 of 4: branched-chain-amino-acid transaminase (EC 2.6.1.42). Genes: ilvE (FJM65_15210, A0A501VZ23)
  L-leucine + 2-oxoglutarate = 4-methyl-2-oxopentanoate + L-glutamate [RHEA:18321]
  L-isoleucine + 2-oxoglutarate = (S)-3-methyl-2-oxopentanoate + L-glutamate [RHEA:24801]
  L-valine + 2-oxoglutarate = 3-methyl-2-oxobutanoate + L-glutamate [RHEA:24813]
Step 4 of 4: branched-chain-amino-acid transaminase (EC 2.6.1.42). Genes: FJM65_06255 (A0A501W4W2)
  L-isoleucine + 2-oxoglutarate = (S)-3-methyl-2-oxopentanoate + L-glutamate [RHEA:24801]
  L-leucine + 2-oxoglutarate = 4-methyl-2-oxopentanoate + L-glutamate [RHEA:18321]
  L-valine + 2-oxoglutarate = 3-methyl-2-oxobutanoate + L-glutamate [RHEA:24813]
